A KEGG organism pathway
Organism: Flavobacterium enshiense (Prokaryotes > Bacteria > Bacteroidota > Flavobacterium)
Derived from the reference map by orthology, which does not show that the pathway is active here.

Genes:
eno (LZF87_06340): phosphopyruvate hydratase [K01689; EC 4.2.1.11]
LZF87_00865: polyribonucleotide nucleotidyltransferase [K00962; EC 2.7.7.8]
LZF87_08375: DEAD/DEAH box helicase [K11927; EC 5.6.2.7]
LZF87_09615: DEAD/DEAH box helicase [K11927; EC 5.6.2.7]
rnr (LZF87_03230): ribonuclease R [K12573; EC 3.1.13.1]
LZF87_08245: DEAD/DEAH box helicase [K05592; EC 5.6.2.7]
LZF87_06730: RecQ family ATP-dependent DNA helicase [K03654; EC 5.6.2.4]
LZF87_14485: RecQ family ATP-dependent DNA helicase [K03654; EC 5.6.2.4]
rho (LZF87_11405): transcription termination factor Rho [K03628]
rny (LZF87_14415): ribonuclease Y [K18682; EC 3.1.-.-]
pfkA (LZF87_10080): 6-phosphofructokinase [K00850; EC 2.7.1.11]
dnaK (LZF87_09550): molecular chaperone DnaK [K04043]
groL (LZF87_00800): chaperonin GroEL [K04077; EC 5.6.1.7]
ppk1 (LZF87_10860): polyphosphate kinase 1 [K00937; EC 2.7.4.1]

The pathway described above: RNA degradation - Flavobacterium enshiense
KEGG pathway feh03018
Class: Genetic Information Processing > Folding, sorting and degradation
